# RNA processing > organelle machinery > RNA modification > A-to-I RNA editing > chloroplast-tRNA adenosine deaminase

Organism: Cenchrus purpureus
Source: MapMan bin assignment (PLAZA 5.0)

Genes assigned to this bin (2):
- GWHGAORA016362
- GWHGAORA027181

Identifier: 16.11.3.4.1
Parent bin: RNA processing > organelle machinery > RNA modification > A-to-I RNA editing
